Organism: Phenylobacterium parvum. Proteins placed by automatic annotation (unreviewed entries).

Member: ribonucleoside-diphosphate reductase (EC 1.17.4.1). Genes: HYN04_01155 (A0A2Z3HT07), HYN04_01150 (A0A2Z3I141)
  a 2'-deoxyribonucleoside 5'-diphosphate + [thioredoxin]-disulfide + H2O = a ribonucleoside 5'-diphosphate + [thioredoxin]-dithiol [RHEA:23252]

Pathway: DNA replication (genetic information processing) in Phenylobacterium parvum.
